Lanosterol biosynthesis in Hypsibius exemplaris

Class: Terpene metabolism. Proteins placed by automatic annotation (unreviewed entries).

Sub-pathway: lanosterol from farnesyl diphosphate
Step 1 of 3: squalene synthase (EC 2.5.1.21). Genes: BV898_09656 (A0A1W0WLT2)
  2 (2E,6E)-farnesyl diphosphate + NADPH + H(+) = squalene + 2 diphosphate + NADP(+) [RHEA:32295]
  2 (2E,6E)-farnesyl diphosphate + NADH + H(+) = squalene + 2 diphosphate + NAD(+) [RHEA:32299]
  2 (2E,6E)-farnesyl diphosphate = presqualene diphosphate + diphosphate [RHEA:22672]
  presqualene diphosphate + NADH + H(+) = squalene + diphosphate + NAD(+) [RHEA:22228]
  presqualene diphosphate + NADPH + H(+) = squalene + diphosphate + NADP(+) [RHEA:22232]
Step 2 of 3: squalene monooxygenase (EC 1.14.14.17). Genes: BV898_09408 (A0A1W0WMN6)
  squalene + reduced [NADPH--hemoprotein reductase] + O2 = (S)-2,3-epoxysqualene + oxidized [NADPH--hemoprotein reductase] + H2O + H(+) [RHEA:25282]
